LPS lipid A biosynthesis in Pedobacter puniceus

Class: Bacterial outer membrane biogenesis. Proteins placed by automatic annotation (unreviewed entries).

Member: UDP-3-O-(3-hydroxymyristoyl)glucosamine N-acyltransferase (EC 2.3.1.191). Genes: lpxD (GJJ64_09925, A0A7K0FQZ4)
  a UDP-3-O-[(3R)-3-hydroxyacyl]-alpha-D-glucosamine + a (3R)-hydroxyacyl-[ACP] = a UDP-2-N,3-O-bis[(3R)-3-hydroxyacyl]-alpha-D-glucosamine + holo-[ACP] + H(+) [RHEA:53836]
